Glycine biosynthesis in Primorskyibacter sedentarius

Class: Amino-acid biosynthesis. Proteins placed by automatic annotation (unreviewed entries).

Sub-pathway: glycine from L-serine
Step 1 of 1: glycine hydroxymethyltransferase (EC 2.1.2.1). Genes: glyA (EDD52_101561, A0A4V2UPZ2)
  (6R)-5,10-methylene-5,6,7,8-tetrahydrofolate + glycine + H2O = (6S)-5,6,7,8-tetrahydrofolate + L-serine [RHEA:15481]
